Khdrbs2
Organism: Mus musculus (translated from human by orthology)
Evidence: text mining, prediction, high-throughput screens or automatic expansion of pathway diagrams; not curated as such by hand
Identifier: Q9WU01
Protein name: KH domain-containing, RNA-binding, signal transduction-associated protein 2

Text-mined or predicted regulation:
Transcription factors without a cited paper, each regulates transcription of Khdrbs2: Cebpa, Ctcf, Egr1, Foxa1, Prdm14, Sox2, Spi1, Tal1, Znf263 [PAZAR, DoRothEA confidence D]